Organism: Nitrosomonas communis. Proteins placed by automatic annotation (unreviewed entries).

Sub-pathway: dinitrogen from nitrate
Step 2 of 4: nitrite reductase (NO-forming) (EC 1.7.2.1). Genes: SAMN05421863_10878 (A0A1I4VP03)
  nitric oxide + Fe(III)-[cytochrome c] + H2O = Fe(II)-[cytochrome c] + nitrite + 2 H(+) [RHEA:15233]

Pathway: nitrate reduction (denitrification) (nitrogen metabolism) in Nitrosomonas communis.
